Protein neddylation in Drosophila guanche

Class: Protein modification. Proteins placed by automatic annotation (unreviewed entries).

Other members. Genes: DGUA_6G001890 (A0A3B0JLZ0), DGUA_6G014880 (A0A3B0JSA2)
